Organism: Galdieria sulphuraria
Source: MapMan bin assignment (Mercator4 X4, Ensembl Plants 39)

VPS45 regulator protein (1):
Gasu_38530

MapMan bin: Vesicle trafficking > SNARE target membrane recognition and fusion complexes > maintenance and regulation
Identifier: 22.8.7
Parent bin: Vesicle trafficking > SNARE target membrane recognition and fusion complexes
Child terms with annotated genes: Vesicle trafficking > SNARE target membrane recognition and fusion complexes > maintenance and regulation > VPS45 regulator protein (1)
